One subsystem of mmsyn_V5_bmb_sw_exnh3_17 (SystemsBioinformatics/ecmtool), a genome-scale metabolic model of synthetic bacterium JCVI-Syn3A: 39 reactions and 41 genes.
The model file names no subsystems; reactions are grouped by the subsystem or pathway that their identifiers have in BiGG, VMH, KEGG or MetaCyc, so a group may be only a fragment of its pathway.

1. ATPase
   ATP [cytosol] + H2O [cytosol] + 3 H+ [cytosol] => ADP [cytosol] + 4 H+ [extracellular space] + Phosphate [cytosol]
   Genes: MMSYN1_0789 and MMSYN1_0790 and MMSYN1_0791 and MMSYN1_0792 and MMSYN1_0793 and MMSYN1_0794 and MMSYN1_0795 and MMSYN1_0796

2. D-glucose transport via PEP:Pyr PTS
   D-Glucose [extracellular space] + Phosphoenolpyruvate [cytosol] => D-Glucose 6-phosphate [cytosol] + Pyruvate [cytosol]
   Genes: MMSYN1_0233 and MMSYN1_0694 and MMSYN1_0234 and MMSYN1_0779

3. ACt
   Acetate [cytosol] + H+ [cytosol] => Acetate [extracellular space] + H+ [extracellular space]

4. FAt
   fatty acid [extracellular space] => fatty acid [cytosol]

5. CHOLt
   cholesterol [extracellular space] => cholesterol [cytosol]

6. TAGt
   triacylglycerol [extracellular space] => triacylglycerol [cytosol]

7. RIBFLVabc
   ATP [cytosol] + H2O [cytosol] + riboflavin [extracellular space] => ADP [cytosol] + H+ [cytosol] + Phosphate [cytosol] + Riboflavin [cytosol]
   Genes: MMSYN1_0641 and MMSYN1_0642 and MMSYN1_0643 and MMSYN1_0877

8. P5Pabc
   ATP [cytosol] + H2O [cytosol] + pyridoxal phosphate [extracellular space] => ADP [cytosol] + H+ [cytosol] + Phosphate [cytosol] + pyridoxal phosphate [cytosol]
   Genes: MMSYN1_0641 and MMSYN1_0642 and MMSYN1_0643 and MMSYN1_0345

9. 5FTHFabc
   5-formyltetrahydrofolate [extracellular space] + ATP [cytosol] + H2O [cytosol] => 5-Formyltetrahydrofolate [cytosol] + ADP [cytosol] + H+ [cytosol] + Phosphate [cytosol]
   Genes: MMSYN1_0641 and MMSYN1_0642 and MMSYN1_0643 and MMSYN1_0822

10. COAabc
   ATP [cytosol] + CoA [extracellular space] + H2O [cytosol] => ADP [cytosol] + CoA [cytosol] + H+ [cytosol] + Phosphate [cytosol]
   Genes: MMSYN1_0641 and MMSYN1_0642 and MMSYN1_0643 and MMSYN1_0836

11. THMPPabc
   ATP [cytosol] + H2O [cytosol] + thiamin diphosphate [extracellular space] => ADP [cytosol] + H+ [cytosol] + Phosphate [cytosol] + thiamin diphosphate [cytosol]
   Genes: MMSYN1_0706 and MMSYN1_0707 and MMSYN1_0708

12. SPRMabc
   ATP [cytosol] + H2O [cytosol] + spermine [extracellular space] => ADP [cytosol] + H+ [cytosol] + Phosphate [cytosol] + spermine [cytosol]
   Genes: MMSYN1_0195 and MMSYN1_0196 and MMSYN1_0197

13. DCYTabc
   ATP [cytosol] + Deoxycytidine [extracellular space] + H2O [cytosol] => ADP [cytosol] + Deoxycytidine [cytosol] + H+ [cytosol] + Phosphate [cytosol]
   Genes: MMSYN1_0008 and MMSYN1_0009 and MMSYN1_0010 and MMSYN1_0011

14. DURIabc
   ATP [cytosol] + Deoxyuridine [extracellular space] + H2O [cytosol] => ADP [cytosol] + Deoxyuridine [cytosol] + H+ [cytosol] + Phosphate [cytosol]
   Genes: MMSYN1_0008 and MMSYN1_0009 and MMSYN1_0010 and MMSYN1_0011

15. THMDabc
   ATP [cytosol] + H2O [cytosol] + Thymidine [extracellular space] => ADP [cytosol] + H+ [cytosol] + Phosphate [cytosol] + Thymidine [cytosol]
   Genes: MMSYN1_0008 and MMSYN1_0009 and MMSYN1_0010 and MMSYN1_0011

16. ADNabc
   Adenosine [extracellular space] + ATP [cytosol] + H2O [cytosol] => Adenosine [cytosol] + ADP [cytosol] + H+ [cytosol] + Phosphate [cytosol]
   Genes: MMSYN1_0008 and MMSYN1_0009 and MMSYN1_0010 and MMSYN1_0011

17. DADNabc
   ATP [cytosol] + Deoxyadenosine [extracellular space] + H2O [cytosol] => ADP [cytosol] + Deoxyadenosine [cytosol] + H+ [cytosol] + Phosphate [cytosol]
   Genes: MMSYN1_0008 and MMSYN1_0009 and MMSYN1_0010 and MMSYN1_0011

18. GSNabc
   ATP [cytosol] + Guanosine [extracellular space] + H2O [cytosol] => ADP [cytosol] + Guanosine [cytosol] + H+ [cytosol] + Phosphate [cytosol]
   Genes: MMSYN1_0008 and MMSYN1_0009 and MMSYN1_0010 and MMSYN1_0011

19. DGSNabc
   ATP [cytosol] + Deoxyguanosine [extracellular space] + H2O [cytosol] => ADP [cytosol] + Deoxyguanosine [cytosol] + H+ [cytosol] + Phosphate [cytosol]
   Genes: MMSYN1_0008 and MMSYN1_0009 and MMSYN1_0010 and MMSYN1_0011

20. Uracil transport in via proton symport
   H+ [extracellular space] + Uracil [extracellular space] => H+ [cytosol] + Uracil [cytosol]

21. Magnesium transport via ABC system, EC 3.6.3.2
   ATP [cytosol] + H2O [cytosol] + Magnesium [extracellular space] => ADP [cytosol] + H+ [cytosol] + Magnesium [cytosol] + Phosphate [cytosol]
   Genes: MMSYN1_0787

22. CLt
   Chloride [extracellular space] => Chloride [cytosol]

23. Phosphate transport via ABC system, EC 3.6.3.27
   ATP [cytosol] + H2O [cytosol] + Phosphate [extracellular space] => ADP [cytosol] + H+ [cytosol] + 2 Phosphate [cytosol]
   Genes: MMSYN1_0425 and MMSYN1_0426 and MMSYN1_0427

24. VAL4abc
   ATP [cytosol] + H2O [cytosol] + Tetra-L-valine [extracellular space] => ADP [cytosol] + H+ [cytosol] + Phosphate [cytosol] + Tetra-L-valine [cytosol]
   Genes: MMSYN1_0165 and MMSYN1_0166 and MMSYN1_0167 and MMSYN1_0168 and MMSYN1_0169

25. SER4abc
   ATP [cytosol] + H2O [cytosol] + Tetra-L-serine [extracellular space] => ADP [cytosol] + H+ [cytosol] + Phosphate [cytosol] + Tetra-L-serine [cytosol]
   Genes: MMSYN1_0165 and MMSYN1_0166 and MMSYN1_0167 and MMSYN1_0168 and MMSYN1_0169

26. MET4abc
   ATP [cytosol] + H2O [cytosol] + Tetra-L-methionine [extracellular space] => ADP [cytosol] + H+ [cytosol] + Tetra-L-methionine [cytosol] + Phosphate [cytosol]
   Genes: MMSYN1_0165 and MMSYN1_0166 and MMSYN1_0167 and MMSYN1_0168 and MMSYN1_0169

27. ASPt2pr
   L-Aspartate [extracellular space] + 2 H+ [extracellular space] => L-Aspartate [cytosol] + 2 H+ [cytosol]
   Genes: MMSYN1_0886

28. GLUt2pr
   L-Glutamate [extracellular space] + 2 H+ [extracellular space] => L-Glutamate [cytosol] + 2 H+ [cytosol]
   Genes: MMSYN1_0886

29. ISOt2r
   H+ [extracellular space] + L-Isoleucine [extracellular space] => H+ [cytosol] + L-Isoleucine [cytosol]
   Genes: MMSYN1_0876 or MMSYN1_0878

30. L asparagine reversible transport via proton symport
   L-Asparagine [extracellular space] + H+ [extracellular space] => L-Asparagine [cytosol] + H+ [cytosol]
   Genes: MMSYN1_0876 or MMSYN1_0878

31. L leucine reversible transport via proton symport
   H+ [extracellular space] + L-Leucine [extracellular space] => H+ [cytosol] + L-Leucine [cytosol]
   Genes: MMSYN1_0876 or MMSYN1_0878

32. L histidine reversible transport via proton symport
   H+ [extracellular space] + L-Histidine [extracellular space] => H+ [cytosol] + L-Histidine [cytosol]
   Genes: MMSYN1_0876 or MMSYN1_0878

33. L phenylalanine reversible transport via proton symport
   H+ [extracellular space] + L-Phenylalanine [extracellular space] => H+ [cytosol] + L-Phenylalanine [cytosol]
   Genes: MMSYN1_0876 or MMSYN1_0878

34. L threonine reversible transport via proton symport
   H+ [extracellular space] + L-Threonine [extracellular space] => H+ [cytosol] + L-Threonine [cytosol]
   Genes: MMSYN1_0876 or MMSYN1_0878

35. L tryptophan reversible transport via proton symport
   H+ [extracellular space] + L-Tryptophan [extracellular space] => H+ [cytosol] + L-Tryptophan [cytosol]
   Genes: MMSYN1_0876 or MMSYN1_0878

36. L tyrosine reversible transport via proton symport
   H+ [extracellular space] + L-Tyrosine [extracellular space] => H+ [cytosol] + L-Tyrosine [cytosol]
   Genes: MMSYN1_0876 or MMSYN1_0878

37. L valine reversible transport via proton symport
   H+ [extracellular space] + L-Valine [extracellular space] => H+ [cytosol] + L-Valine [cytosol]
   Genes: MMSYN1_0876 or MMSYN1_0878

38. L serine reversible transport via proton symport
   H+ [extracellular space] + L-Serine [extracellular space] => H+ [cytosol] + L-Serine [cytosol]
   Genes: MMSYN1_0876 or MMSYN1_0878

39. NH3t
   NH3 [extracellular space] <=> NH3 [cytosol]

Genes: MMSYN1_0789, MMSYN1_0790, MMSYN1_0791, MMSYN1_0792, MMSYN1_0793, MMSYN1_0794, MMSYN1_0795, MMSYN1_0796, MMSYN1_0233, MMSYN1_0694, MMSYN1_0234, MMSYN1_0779, MMSYN1_0641, MMSYN1_0642, MMSYN1_0643, MMSYN1_0877, MMSYN1_0345, MMSYN1_0822, MMSYN1_0836, MMSYN1_0706, MMSYN1_0707, MMSYN1_0708, MMSYN1_0195, MMSYN1_0196, MMSYN1_0197, MMSYN1_0008, MMSYN1_0009, MMSYN1_0010, MMSYN1_0011, MMSYN1_0787, MMSYN1_0425, MMSYN1_0426, MMSYN1_0427, MMSYN1_0165, MMSYN1_0166, MMSYN1_0167, MMSYN1_0168, MMSYN1_0169, MMSYN1_0886, MMSYN1_0876, MMSYN1_0878

Subsystem: Transport